Glutathione metabolism in Amylolactobacillus amylotrophicus DSM 20534
Subsystem of Lactobacillus amylotrophicus DSM 20534 (Tjmoutinho/Lactobacillus), a genome-scale metabolic model of Amylolactobacillus amylotrophicus DSM 20534. It holds 3 reactions and 3 genes.
The model file names no subsystems; reactions are grouped by the subsystem or pathway that their identifiers have in BiGG, VMH, KEGG or MetaCyc, so a group may be only a fragment of its pathway.

1. L-cysteinylglycine dipeptidase (rxn00650_c), EC 3.4.11.1, 3.4.11.2, 3.4.11.23
   H2O + Cys-Gly ⇌ Glycine + L-Cysteine  (cytosol)
   Genes: 1423722_._3_._peg_._561 or 1423722_._3_._peg_._29

2. glutathione gamma-glutamylaminopeptidase (rxn00350_c), EC 2.3.2.2, 3.4.19.13
   L-Glutamate + Cys-Gly → H2O + GSH  (cytosol)

3. Thiosulfate:thiol sulfurtransferase (rxn06060_c), EC 2.8.1.3
   2 GSH + H2S2O3 ⇌ H+ + Sulfite + Oxidized glutathione + H2S  (cytosol)
   Genes: 1423722_._3_._peg_._311

Genes: 1423722_._3_._peg_._561, 1423722_._3_._peg_._29, 1423722_._3_._peg_._311